Phosphatidylethanolamine biosynthesis in Corchorus olitorius

Class: Phospholipid metabolism. Proteins placed by automatic annotation (unreviewed entries).

Sub-pathway: phosphatidylethanolamine from CDP-diacylglycerol
Step 1 of 2: CDP-diacylglycerol--serine O-phosphatidyltransferase (EC 2.7.8.8). Genes: COLO4_38548 (A0A1R3FUD1)
  a CDP-1,2-diacyl-sn-glycerol + L-serine = a 1,2-diacyl-sn-glycero-3-phospho-L-serine + CMP + H(+) [RHEA:16913]
Step 2 of 2: phosphatidylserine decarboxylase (EC 4.1.1.65). Genes: COLO4_37146 (A0A1R3G352)
  a 1,2-diacyl-sn-glycero-3-phospho-L-serine + H(+) = a 1,2-diacyl-sn-glycero-3-phosphoethanolamine + CO2 [RHEA:20828]

Not placed at a step:
Other members. Genes: COLO4_24834 (A0A1R3I691), COLO4_20874 (A0A1R3IWD1)
